Thiamine biosynthesis in Abyssicoccus albus S31

Genome GCF_001989575.1 (Bacilli); 7 of 11 orthologous groups present.

- ThiD, Hydroxymethylpyrimidine/phosphomethylpyrimidine kinase (COG0351; EC 2.7.1.49;EC 2.7.4.7): BVH56_RS01495 (WP_077139799.1, 268 aa), BVH56_RS07810 (WP_077140899.1, 276 aa)
- ThiS, Sulfur carrier protein ThiS (COG2104): BVH56_RS01220 (WP_077139747.1, 66 aa)
- ThiE, Thiamine monophosphate synthase (COG0352; EC 2.5.1.3): BVH56_RS01230 (WP_077139749.1, 184 aa), BVH56_RS01505 (WP_225971372.1, 236 aa)
- ThiI, Adenylyl- and sulfurtransferase ThiI (COG0301; EC 2.8.1.4): BVH56_RS05945 (WP_077140569.1, 444 aa)
- ThiG, Thiazole synthase ThiGH, ThiG subunit (COG2022; EC 2.8.1.10): BVH56_RS01215 (WP_077139746.1, 255 aa)
- ThiM, Hydroxyethylthiazole kinase (COG2145; EC 2.7.1.50): BVH56_RS01500 (WP_077139800.1, 261 aa)
- ThiN, Thiamine pyrophosphokinase (COG1564; EC 2.7.6.2): BVH56_RS05130 (WP_083705865.1, 189 aa)
Not found in this genome: ThiC (COG0422), ThiH (COG1060), ThiL (COG0611), ThiR (COG1992)
